A KEGG organism pathway
Organism: Atta cephalotes (leaf cutting ant) (Eukaryotes > Animals > Insects > Hymenoptera)
Derived from the reference map by orthology, which does not show that the pathway is active here.

## Reaction sequence 1
Step 1: GTP => Formamidopyrimidine nucleoside triphosphate. GTP + H2O <=> Formamidopyrimidine nucleoside triphosphate (R00428, EC 3.5.4.16). Catalysed by GTP cyclohydrolase IA: Pu (105617052).
Step 2: Formamidopyrimidine nucleoside triphosphate => 2,5-Diaminopyrimidine nucleoside triphosphate. Formamidopyrimidine nucleoside triphosphate + H2O <=> 2,5-Diaminopyrimidine nucleoside triphosphate + Formate (R05046, EC 3.5.4.16). Catalysed by GTP cyclohydrolase IA: Pu.
Step 3: 2,5-Diaminopyrimidine nucleoside triphosphate <=> 2,5-Diamino-6-(5'-triphosphoryl-3',4'-trihydroxy-2'-oxopentyl)-amino-4-oxopyrimidine (R05048, EC 3.5.4.16). Catalysed by GTP cyclohydrolase IA: Pu.
Step 4: 2,5-Diamino-6-(5'-triphosphoryl-3',4'-trihydroxy-2'-oxopentyl)-amino-4-oxopyrimidine => 7,8-Dihydroneopterin 3'-triphosphate. 7,8-Dihydroneopterin 3'-triphosphate + H2O <=> 2,5-Diamino-6-(5'-triphosphoryl-3',4'-trihydroxy-2'-oxopentyl)-amino-4-oxopyrimidine (R04639, EC 3.5.4.16). Catalysed by GTP cyclohydrolase IA: Pu.
Step 5: 7,8-Dihydroneopterin 3'-triphosphate => 6-Pyruvoyltetrahydropterin. 7,8-Dihydroneopterin 3'-triphosphate <=> 6-Pyruvoyltetrahydropterin + Triphosphate (R04286, EC 4.2.3.12). Catalysed by 6-pyruvoyltetrahydropterin/6-carboxytetrahydropterin synthase: purple (105625080).
Step 6: 6-Pyruvoyltetrahydropterin => Tetrahydrobiopterin. Tetrahydrobiopterin + 2 NADP+ <=> 6-Pyruvoyltetrahydropterin + 2 NADPH + 2 H+ (R08208, EC 1.1.1.153). Catalysed by sepiapterin reductase: Sptr (105621264).

## Reaction sequence 2
Step 1: GTP => (8S)-3',8-Cyclo-7,8-dihydroguanosine 5'-triphosphate. GTP + S-Adenosyl-L-methionine + Reduced acceptor <=> (8S)-3',8-Cyclo-7,8-dihydroguanosine 5'-triphosphate + 5'-Deoxyadenosine + L-Methionine + Acceptor (R09394, EC 4.1.99.22). Catalysed by GTP 3',8-cyclase / cyclic pyranopterin monophosphate synthase: Mocs1 (105617035).
Step 2: (8S)-3',8-Cyclo-7,8-dihydroguanosine 5'-triphosphate => Precursor Z. (8S)-3',8-Cyclo-7,8-dihydroguanosine 5'-triphosphate + H2O <=> Precursor Z + Diphosphate (R11372, EC 4.6.1.17). Catalysed by GTP 3',8-cyclase / cyclic pyranopterin monophosphate synthase: Mocs1.
Step 3: Precursor Z => Molybdopterin. Precursor Z + 2 Thiocarboxy-[sulfur-carrier protein] <=> Molybdopterin + 2 Sulfur-carrier protein (R09395, EC 2.8.1.12). Catalysed by molybdopterin synthase catalytic subunit: Mocs2B (105617666).
Step 4: Molybdopterin => Adenylated molybdopterin. ATP + Molybdopterin <=> Diphosphate + Adenylated molybdopterin (R09726, EC 2.7.7.75). Catalysed by gephyrin: cin (105619632), 105619130, 105618243, 105618410, 105618411.
Step 5: Adenylated molybdopterin => Molybdoenzyme molybdenum cofactor. Adenylated molybdopterin + Molybdate <=> Molybdoenzyme molybdenum cofactor + AMP + H2O (R09735, EC 2.10.1.1). Catalysed by gephyrin: cin, 105619130, 105618243, 105618410, 105618411.

## Reaction sequence 3 (genes listed for only part of it)
Step 1: GTP => Formamidopyrimidine nucleoside triphosphate. Reaction R00428 (Pu), as in step 1 of reaction sequence 1.
Step 2: Formamidopyrimidine nucleoside triphosphate => 2,5-Diaminopyrimidine nucleoside triphosphate. Reaction R05046 (Pu), as in step 2 of reaction sequence 1.
Step 3: 2,5-Diaminopyrimidine nucleoside triphosphate => 2,5-Diamino-6-(5'-triphosphoryl-3',4'-trihydroxy-2'-oxopentyl)-amino-4-oxopyrimidine. Reaction R05048 (Pu), as in step 3 of reaction sequence 1.
Step 4: 2,5-Diamino-6-(5'-triphosphoryl-3',4'-trihydroxy-2'-oxopentyl)-amino-4-oxopyrimidine => 7,8-Dihydroneopterin 3'-triphosphate. Reaction R04639 (Pu), as in step 4 of reaction sequence 1.
Step 5: 7,8-Dihydroneopterin 3'-triphosphate => Dihydroneopterin phosphate. Reaction R04638. No gene is listed for this step.
Step 6: Dihydroneopterin phosphate => 7,8-Dihydroneopterin. Reaction R04621. No gene is listed for this step.
* Alternative to steps 5-6: 7,8-Dihydroneopterin 3'-triphosphate => 7,8-Dihydroneopterin. 7,8-Dihydroneopterin 3'-triphosphate + 3 H2O <=> 7,8-Dihydroneopterin + 3 Orthophosphate (R04620, EC 3.1.3.1). Catalysed by alkaline phosphatase: 105627013, 105618836, Alp12 (105623822).
Step 7: 7,8-Dihydroneopterin => 6-(Hydroxymethyl)-7,8-dihydropterin. Reaction R03504. No gene is listed for this step.
Step 8: 6-(Hydroxymethyl)-7,8-dihydropterin => 6-Hydroxymethyl-7,8-dihydropterin diphosphate. Reaction R03503. No gene is listed for this step.
Step 9: From the product of step 7: 6-(Hydroxymethyl)-7,8-dihydropterin => Dihydropteroate. Reaction R03066. No gene is listed for this step.
Step 10: From the product of step 8: 6-Hydroxymethyl-7,8-dihydropterin diphosphate => Dihydropteroate. Reaction R03067. No gene is listed for this step.
Step 11: Dihydropteroate => Dihydrofolate. ATP + Dihydropteroate + L-Glutamate <=> ADP + Orthophosphate + Dihydrofolate (R02237, EC 6.3.2.17). Catalysed by folylpolyglutamate synthase: Fpgs1 (105624648).
Step 12: Dihydrofolate <=> Tetrahydrofolate. Tetrahydrofolate + NAD+ <=> Dihydrofolate + NADH + H+ (R00936, EC 1.5.1.3). Catalysed by dihydrofolate reductase: Dhfr (105618525). Alternatively: Tetrahydrofolate + NADP+ <=> Dihydrofolate + NADPH + H+ (R00939, EC 1.5.1.3). Catalysed by dihydrofolate reductase: Dhfr.

## Further reactions
* 7,8-Dihydroneopterin 3'-triphosphate => 6-Carboxy-5,6,7,8-tetrahydropterin. 7,8-Dihydroneopterin 3'-triphosphate + H2O <=> 6-Carboxy-5,6,7,8-tetrahydropterin + Acetaldehyde + Triphosphate (R09959, EC 4.1.2.50). Catalysed by 6-pyruvoyltetrahydropterin/6-carboxytetrahydropterin synthase: purple.
* Dihydrofolate <=> Folate. Dihydrofolate + NAD+ <=> Folate + NADH + H+ (R02235, EC 1.5.1.3). Catalysed by dihydrofolate reductase: Dhfr.
* Folate => Tetrahydrofolate. Tetrahydrofolate + 2 NAD+ <=> Folate + 2 NADH + 2 H+ (R00937, EC 1.5.1.3). Catalysed by dihydrofolate reductase: Dhfr.
* Tetrahydrofolate <=> THF-L-glutamate. ATP + Tetrahydrofolate + L-Glutamate <=> ADP + Orthophosphate + THF-L-glutamate (R00942, EC 6.3.2.17). Catalysed by folylpolyglutamate synthase: Fpgs1.
* Folate => Tetrahydrofolate. Tetrahydrofolate + 2 NADP+ <=> Folate + 2 NADPH + 2 H+ (R00940, EC 1.5.1.3). Catalysed by dihydrofolate reductase: Dhfr.
* Dihydrofolate <=> Folate. Dihydrofolate + NADP+ <=> Folate + NADPH + H+ (R02236, EC 1.5.1.3). Catalysed by dihydrofolate reductase: Dhfr.
* 6-Pyruvoyltetrahydropterin => Pyrimidodiazepine. Pyrimidodiazepine + Glutathione disulfide + H2O <=> 6-Pyruvoyltetrahydropterin + 2 Glutathione (R03984, EC 1.5.4.1). Catalysed by pyrimidodiazepine synthase: 105622284.
* 6-Pyruvoyltetrahydropterin => 6-Lactoyl-5,6,7,8-tetrahydropterin. 6-Lactoyl-5,6,7,8-tetrahydropterin + NADP+ <=> 6-Pyruvoyltetrahydropterin + NADPH + H+ (R04285, EC 1.1.1.184). Catalysed by carbonyl reductase 1: 105619849, 105627303.
* 6-Lactoyl-5,6,7,8-tetrahydropterin => Tetrahydrobiopterin. Tetrahydrobiopterin + NADP+ <=> 6-Lactoyl-5,6,7,8-tetrahydropterin + NADPH + H+ (R01813, EC 1.1.1.153). Catalysed by sepiapterin reductase: Sptr.
* Tetrahydrobiopterin => 4a-Hydroxytetrahydrobiopterin. L-Phenylalanine + Tetrahydrobiopterin + Oxygen <=> L-Tyrosine + 4a-Hydroxytetrahydrobiopterin (R07211, EC 1.14.16.1). Catalysed by phenylalanine-4-hydroxylase: Hn (105627268).
* 4a-Hydroxytetrahydrobiopterin => Dihydrobiopterin. 4a-Hydroxytetrahydrobiopterin <=> Dihydrobiopterin + H2O (R04734, EC 4.2.1.96). Catalysed by 4a-hydroxytetrahydrobiopterin dehydratase: Pcd (105625218).
* Dihydrobiopterin <=> Tetrahydrobiopterin. Dihydrobiopterin + NADH + H+ <=> Tetrahydrobiopterin + NAD+ (R01793, EC 1.5.1.34). Catalysed by dihydropteridine reductase: Dhpr (105618503).
* Tetrahydrobiopterin => 4a-Hydroxytetrahydrobiopterin. L-Tyrosine + Tetrahydrobiopterin + Oxygen <=> 3,4-Dihydroxy-L-phenylalanine + 4a-Hydroxytetrahydrobiopterin (R07212, EC 1.14.16.2). Catalysed by tyrosine 3-monooxygenase: ple (105619344).
* Tetrahydrobiopterin => 4a-Hydroxytetrahydrobiopterin. L-Tryptophan + Tetrahydrobiopterin + Oxygen <=> 5-Hydroxy-L-tryptophan + 4a-Hydroxytetrahydrobiopterin (R07213, EC 1.14.16.4). Catalysed by tryptophan 5-monooxygenase: Trhn (105619346).
* Dihydrobiopterin <=> Tetrahydrobiopterin. Dihydrobiopterin + NADPH + H+ <=> Tetrahydrobiopterin + NADP+ (R01794, EC 1.5.1.34). Catalysed by dihydropteridine reductase: Dhpr.
* 7,8-Dihydrobiopterin => Tetrahydrobiopterin. Tetrahydrobiopterin + NADP+ <=> 7,8-Dihydrobiopterin + NADPH + H+ (R11765, EC 1.5.1.3). Catalysed by dihydrofolate reductase: Dhfr.
* Sepiapterin => 7,8-Dihydrobiopterin. 7,8-Dihydrobiopterin + NADP+ <=> Sepiapterin + NADPH + H+ (R02975, EC 1.1.1.153, 1.1.1.184). Catalysed by sepiapterin reductase: Sptr; carbonyl reductase 1: 105619849, 105627303.
* 6-Pyruvoyltetrahydropterin => 6-(1'-Hydroxy-2'-oxopropyl)-tetrahydropterin. 6-(1'-Hydroxy-2'-oxopropyl)-tetrahydropterin + NADP+ <=> 6-Pyruvoyltetrahydropterin + NADPH + H+ (R11763, EC 1.1.1.153). Catalysed by sepiapterin reductase: Sptr.
* Molybdoenzyme molybdenum cofactor => Thio-molybdenum cofactor. Molybdoenzyme molybdenum cofactor + L-Cysteine + Reduced acceptor + H+ <=> Thio-molybdenum cofactor + L-Alanine + H2O + Acceptor (R11583, EC 2.8.1.9). Catalysed by molybdenum cofactor sulfurtransferase: mal (105618460), 105618350.
* THF-polyglutamate <=> THF-polyglutamate. ATP + THF-polyglutamate(n) + L-Glutamate <=> ADP + Orthophosphate + THF-polyglutamate(n+1) (R04241, EC 6.3.2.17). Catalysed by folylpolyglutamate synthase: Fpgs1.
* THF-polyglutamate => Tetrahydrofolate. THF-polyglutamate + (n-1) H2O <=> Tetrahydrofolate + (n-1) L-Glutamate (R04242, EC 3.4.19.9). Catalysed by gamma-glutamyl hydrolase: 105627444.

Name of this pathway: Folate biosynthesis - Atta cephalotes (leaf cutting ant)
KEGG pathway acep00790
Class: Metabolism > Metabolism of cofactors and vitamins

## Modules complete in this genome
* Tetrahydrobiopterin biosynthesis, GTP => BH4 (M00842)
* Molybdenum cofactor biosynthesis, GTP => molybdenum cofactor (M00880)
